Arginine and proline metabolism - Ponticoccus alexandrii
KEGG pathway palx00330
Organism: Ponticoccus alexandrii (Prokaryotes > Bacteria > Alphaproteobacteria > Ponticoccus)
Genes are placed on KEGG's reference pathway by orthology. The organism may not use every step.
Class: Metabolism > Amino acid metabolism

Proline biosynthesis, glutamate => proline (module M00015, complete in this genome):
1) L-Glutamate => L-Glutamyl 5-phosphate. ATP + L-Glutamate <=> ADP + L-Glutamyl 5-phosphate (R00239, EC 2.7.2.11). Catalysed by glutamate 5-kinase: GQA70_07610.
2) L-Glutamyl 5-phosphate => L-Glutamate 5-semialdehyde. L-Glutamate 5-semialdehyde + Orthophosphate + NADP+ <=> L-Glutamyl 5-phosphate + NADPH + H+ (R03313, EC 1.2.1.41). Catalysed by glutamate-5-semialdehyde dehydrogenase: GQA70_07615.
3) L-Glutamate 5-semialdehyde <=> (S)-1-Pyrroline-5-carboxylate. L-Glutamate 5-semialdehyde <=> (S)-1-Pyrroline-5-carboxylate + H2O (R03314). Non-enzymatic.
4) (S)-1-Pyrroline-5-carboxylate <=> L-Proline. L-Proline + NADP+ <=> (S)-1-Pyrroline-5-carboxylate + NADPH + H+ (R01251, EC 1.5.1.2). Catalysed by pyrroline-5-carboxylate reductase: GQA70_01785, GQA70_23775.

Proline degradation, proline => glutamate (module M00970, complete in this genome):
1) L-Proline => (S)-1-Pyrroline-5-carboxylate. L-Proline + Quinone <=> (S)-1-Pyrroline-5-carboxylate + Hydroquinone (R01253, EC 1.5.5.2). Catalysed by RHH-type transcriptional regulator, proline utilization regulon repressor / proline dehydrogenase / delta 1-pyrroline-5-carboxylate dehydrogenase: putA (GQA70_16135).
2) (S)-1-Pyrroline-5-carboxylate <=> L-Glutamate 5-semialdehyde. L-Glutamate 5-semialdehyde <=> (S)-1-Pyrroline-5-carboxylate + H2O (R03314). Non-enzymatic.
3) L-Glutamate 5-semialdehyde => L-Glutamate. L-Glutamate 5-semialdehyde + NADP+ + H2O <=> L-Glutamate + NADPH + H+ (R13148, EC 1.2.1.88). Catalysed by RHH-type transcriptional regulator, proline utilization regulon repressor / proline dehydrogenase / delta 1-pyrroline-5-carboxylate dehydrogenase: putA.

Polyamine biosynthesis, arginine => agmatine => putrescine => spermidine (module M00133, partly present):
1) L-Arginine => Agmatine. L-Arginine <=> Agmatine + CO2 (R00566, EC 4.1.1.19). Catalysed by arginine decarboxylase: GQA70_12795.
2) Agmatine => Putrescine. Agmatine + H2O <=> Putrescine + Urea (R01157, EC 3.5.3.11). Catalysed by agmatinase: speB (GQA70_07935).
3) New starting compound: S-Adenosyl-L-methionine => S-Adenosylmethioninamine. Reaction R00178. No gene is listed for this step.
4) S-Adenosylmethioninamine + Putrescine => Spermidine. Reaction R01920. No gene is listed for this step.

Further reactions:
  N4-Acetylaminobutanal => 4-Acetamidobutanoate. N4-Acetylaminobutanal + NAD+ + H2O <=> 4-Acetamidobutanoate + NADH + H+ (R05050, EC 1.2.1.3). Catalysed by aldehyde dehydrogenase (NAD+): GQA70_03285, GQA70_23510.
  gamma-L-Glutamylputrescine => gamma-Glutamyl-gamma-aminobutyraldehyde. gamma-L-Glutamylputrescine + H2O + Oxygen <=> gamma-Glutamyl-gamma-aminobutyraldehyde + Ammonia + Hydrogen peroxide (R07415, EC 1.4.3.-). Catalysed by gamma-glutamylputrescine oxidase: GQA70_12965.
  (S)-1-Pyrroline-5-carboxylate <=> L-Proline. L-Proline + NAD+ <=> (S)-1-Pyrroline-5-carboxylate + NADH + H+ (R01248, EC 1.5.1.2). Catalysed by pyrroline-5-carboxylate reductase: GQA70_01785, GQA70_23775.
  L-Ornithine => Putrescine. L-Ornithine <=> Putrescine + CO2 (R00670, EC 4.1.1.17). Catalysed by ornithine decarboxylase: GQA70_13305.
  4-Guanidinobutanamide => 4-Guanidinobutanoate. 4-Guanidinobutanamide + H2O <=> 4-Guanidinobutanoate + Ammonia (R03180, EC 3.5.1.4). Catalysed by amidase: GQA70_17165.
  L-Arginine => 5-Guanidino-2-oxopentanoate. L-Arginine + Pyruvate <=> 5-Guanidino-2-oxopentanoate + L-Alanine (R08197, EC 2.6.1.84). Catalysed by arginine:pyruvate transaminase: GQA70_08045.
  4-Aminobutyraldehyde => 4-Aminobutanoate. 4-Aminobutyraldehyde + NADP+ + H2O <=> 4-Aminobutanoate + NADPH + H+ (R01986, EC 1.2.1.3). Catalysed by aldehyde dehydrogenase (NAD+): GQA70_03285, GQA70_23510.
  4-Aminobutyraldehyde => 4-Aminobutanoate. 4-Aminobutyraldehyde + NAD+ + H2O <=> 4-Aminobutanoate + NADH + H+ (R02549, EC 1.2.1.3). Catalysed by aldehyde dehydrogenase (NAD+): GQA70_03285, GQA70_23510.
  Putrescine => 4-Aminobutyraldehyde. Putrescine + Pyruvate <=> 4-Aminobutyraldehyde + L-Alanine (R08714, EC 2.6.1.113). Catalysed by putrescine---pyruvate transaminase: GQA70_01295.
  Carboxyspermidine => Spermidine. Carboxyspermidine <=> Spermidine + CO2 (R09081, EC 4.1.1.96). Catalysed by carboxynorspermidine decarboxylase: GQA70_18190.
  Creatine => Urea + Sarcosine. Creatine + H2O <=> Sarcosine + Urea (R01566, EC 3.5.3.3). Catalysed by creatinase: GQA70_18695.
  Creatinine => N-Methylhydantoin. Creatinine + H2O <=> N-Methylhydantoin + Ammonia (R02922, EC 3.5.4.21). Catalysed by cytosine/creatinine deaminase: GQA70_22260.
  N-Methylhydantoin <=> N-Carbamoylsarcosine. ATP + N-Methylhydantoin + 2 H2O <=> ADP + Orthophosphate + N-Carbamoylsarcosine (R03187, EC 3.5.2.14). Catalysed by N-methylhydantoinase A: GQA70_21065, GQA70_13110; N-methylhydantoinase B: GQA70_21060, GQA70_13105.
  L-Glutamate 5-semialdehyde => L-Glutamate. L-Glutamate 5-semialdehyde + NAD+ + H2O <=> L-Glutamate + NADH + H+ (R00245, EC 1.2.1.88). Catalysed by RHH-type transcriptional regulator, proline utilization regulon repressor / proline dehydrogenase / delta 1-pyrroline-5-carboxylate dehydrogenase: putA.
  (S)-1-Pyrroline-5-carboxylate => L-Glutamate. (S)-1-Pyrroline-5-carboxylate + NAD+ + 2 H2O <=> L-Glutamate + NADH + H+ (R00707, EC 1.2.1.88). Catalysed by RHH-type transcriptional regulator, proline utilization regulon repressor / proline dehydrogenase / delta 1-pyrroline-5-carboxylate dehydrogenase: putA.
  L-1-Pyrroline-3-hydroxy-5-carboxylate => Hydroxyproline. Hydroxyproline + NAD+ <=> L-1-Pyrroline-3-hydroxy-5-carboxylate + NADH + H+ (R03291, EC 1.5.1.2). Catalysed by pyrroline-5-carboxylate reductase: GQA70_01785, GQA70_23775.
  L-1-Pyrroline-3-hydroxy-5-carboxylate => Hydroxyproline. Hydroxyproline + NADP+ <=> L-1-Pyrroline-3-hydroxy-5-carboxylate + NADPH + H+ (R03293, EC 1.5.1.2). Catalysed by pyrroline-5-carboxylate reductase: GQA70_01785, GQA70_23775.
  L-4-Hydroxyglutamate semialdehyde => L-erythro-4-Hydroxyglutamate. L-erythro-4-Hydroxyglutamate + NADH + H+ <=> L-4-Hydroxyglutamate semialdehyde + NAD+ + H2O (R05051, EC 1.2.1.88). Catalysed by RHH-type transcriptional regulator, proline utilization regulon repressor / proline dehydrogenase / delta 1-pyrroline-5-carboxylate dehydrogenase: putA.
  L-erythro-4-Hydroxyglutamate => (4R)-4-Hydroxy-2-oxoglutarate. L-erythro-4-Hydroxyglutamate + 2-Oxoglutarate <=> (4R)-4-Hydroxy-2-oxoglutarate + L-Glutamate (R05052, EC 2.6.1.1). Catalysed by aspartate aminotransferase: GQA70_16175; aspartate aminotransferase: GQA70_03355.
  L-erythro-4-Hydroxyglutamate => (4R)-4-Hydroxy-2-oxoglutarate. D-Aspartate + (4R)-4-Hydroxy-2-oxoglutarate <=> Oxaloacetate + L-erythro-4-Hydroxyglutamate (R05053, EC 2.6.1.21). Catalysed by D-alanine transaminase: GQA70_15325.
  L-1-Pyrroline-3-hydroxy-5-carboxylate => L-erythro-4-Hydroxyglutamate. L-1-Pyrroline-3-hydroxy-5-carboxylate + NAD+ + 2 H2O <=> L-erythro-4-Hydroxyglutamate + NADH + H+ (R04444, EC 1.2.1.88). Catalysed by RHH-type transcriptional regulator, proline utilization regulon repressor / proline dehydrogenase / delta 1-pyrroline-5-carboxylate dehydrogenase: putA.
  L-1-Pyrroline-3-hydroxy-5-carboxylate => L-erythro-4-Hydroxyglutamate. L-1-Pyrroline-3-hydroxy-5-carboxylate + NADP+ + 2 H2O <=> L-erythro-4-Hydroxyglutamate + NADPH + H+ (R04445, EC 1.2.1.88). Catalysed by RHH-type transcriptional regulator, proline utilization regulon repressor / proline dehydrogenase / delta 1-pyrroline-5-carboxylate dehydrogenase: putA.
  Peptide => L-Proline. Peptide + H2O <=> L-Proline + Peptide (R00135, EC 3.4.11.5). Catalysed by proline iminopeptidase: pip (GQA70_19165).
  Carboxynorspermidine => Norspermidine. Carboxynorspermidine <=> Norspermidine + CO2 (R09082, EC 4.1.1.96). Catalysed by carboxynorspermidine decarboxylase: GQA70_18190.

Modules complete in this genome:
  Proline biosynthesis, glutamate => proline (M00015)
  Proline degradation, proline => glutamate (M00970)
